IMP biosynthesis via salvage pathway in Companilactobacillus zhachilii

Class: Purine metabolism. Proteins placed by automatic annotation (unreviewed entries).

Sub-pathway: IMP from hypoxanthine
Step 1 of 1: hypoxanthine phosphoribosyltransferase (EC 2.4.2.8). Genes: hpt (D1B17_02235, A0A386PS55)
  GMP + diphosphate = guanine + 5-phospho-alpha-D-ribose 1-diphosphate [RHEA:25424]
  IMP + diphosphate = hypoxanthine + 5-phospho-alpha-D-ribose 1-diphosphate [RHEA:17973]
